Organism: Thermospira aquatica F1F22, genome GCF_023525255.1 (Spirochaetota); 3 of 15 orthologous groups of one pathway present.

- NuoI, Formate hydrogenlyase subunit 6/NADH:ubiquinone oxidoreductase 23 kD subunit (chain I) (COG1143; EC 7.1.1.2): KDW03_RS11155 (WP_271435152.1, 1177 aa), KDW03_RS12125 (WP_271435336.1, 374 aa)
  a ubiquinone + NADH + 5 H(+)(in) = a ubiquinol + NAD(+) + 4 H(+)(out)
- NuoF, NADH:ubiquinone oxidoreductase, NADH-binding 51 kD subunit (chain F) (COG1894; EC 7.1.1.2): KDW03_RS01315 (WP_271435602.1, 595 aa)
  a ubiquinone + NADH + 5 H(+)(in) = a ubiquinol + NAD(+) + 4 H(+)(out)
- NuoE, NADH:ubiquinone oxidoreductase 24 kD subunit (chain E) (COG1905; EC 7.1.1.2): KDW03_RS01330 (WP_271435605.1, 160 aa)
  a ubiquinone + NADH + 5 H(+)(in) = a ubiquinol + NAD(+) + 4 H(+)(out)
Not found in this genome: NuoB (COG0377), NuoD (COG0649), NuoK (COG0713), NuoA (COG0838), NuoJ (COG0839), NuoC (COG0852), NuoH (COG1005), NuoN (COG1007), NuoM (COG1008), NuoL (COG1009), NuoG (COG1034), NDUFA12 (COG3761)

Pathway or system: NADH dehydrogenase.
